One subsystem of Gut microbiome atlas model msp_1519, a genome-scale metabolic model of unclassified Flavonifractor (metagenomic species pangenome msp_1519): 6 reactions.
The model file names no subsystems; reactions are grouped by the subsystem or pathway that their identifiers have in BiGG, VMH, KEGG or MetaCyc, so a group may be only a fragment of its pathway.

- O2 + L-Tryptophan → H2O + CO2 + Indole-3-acetamide in the cytosol. L-Tryptophan:oxygen 2-oxidoreductase(decarboxylating) (EC 1.13.12.3), no gene assigned.
- H2O + Indole-3-acetamide → NH3 + Indoleacetate in the cytosol. Indole-3-acetamide amidohydrolase (EC 3.5.1.4), no gene assigned.
- 2 H2O + 3-Indoleacetonitrile ⇌ NH3 + Indoleacetate in the cytosol. 3-Indoleacetonitrile aminohydrolase (EC 3.5.5.1), no gene assigned.
- H2O + NAD + Indoleacetaldehyde → NADH + 2 H+ + Indoleacetate in the cytosol. Indole-3-acetaldehyde:NAD+ oxidoreductase (EC 1.2.1.3), no gene assigned.
- H2O + NAD + 5-Hydroxyindoleacetaldehyde → NADH + 2 H+ + 5-Hydroxyindoleacetate in the cytosol. 5-Hydroxyindoleacetaldehyde:NAD+ oxidoreductase (EC 1.2.1.3), no gene assigned.
- 4 O2 + 2 3-Hydroxyanthranilate → 2 H2O2 + 2 O2- + Cinnavalininate in the cytosol. Hydorogen-peroxide:hydrogen-peroxide oxidoreductase (EC 1.11.1.6), no gene assigned.

Subsystem: Tryptophan metabolism